Valine, leucine, and isoleucine metabolism in Ileibacterium valens NYU BL A3
Subsystem of EMBL GEMs Ileibacterium valens NYU BL A3, a genome-scale metabolic model of Ileibacterium valens NYU BL A3. It holds 15 reactions and 11 genes.
The model file names no subsystems; reactions are grouped by the subsystem or pathway that their identifiers have in BiGG, VMH, KEGG or MetaCyc, so a group may be only a fragment of its pathway.

1. Acetolactate synthase (ACLS), EC 2.2.1.6
   H+ + 2 Pyruvate → (S)-2-Acetolactate + CO2  (cytosol)
   Genes: ilvB [WP_075820991_1] or (ilvB [WP_075820991_1] and WP_075821007.1)

2. Ketol-acid reductoisomerase (2,3-dihydroxy-3-methylbutanoate) (KARA1), EC 1.1.1.86
   (R)-2,3-Dihydroxy-3-methylbutanoate + Nicotinamide adenine dinucleotide phosphate ⇌ (S)-2-Acetolactate + H+ + Nicotinamide adenine dinucleotide phosphate - reduced  (cytosol)
   Genes: WP_075820992.1

3. Dihydroxy-acid dehydratase (2,3-dihydroxy-3-methylbutanoate) (DHAD1), EC 4.2.1.9
   (R)-2,3-Dihydroxy-3-methylbutanoate → 3-Methyl-2-oxobutanoate + H2O  (cytosol)
   Genes: ilvD [WP_075821008_1]

4. 2-isopropylmalate synthase (IPPS), EC 2.3.3.13
   3-Methyl-2-oxobutanoate + Acetyl-CoA + H2O → 3-Carboxy-3-hydroxy-4-methylpentanoate + Coenzyme A + H+  (cytosol)
   Genes: BO222_RS00835 [WP_075817524_1]

5. 2-isopropylmalate hydratase (IPPMIb), EC 4.2.1.33
   2-Isopropylmaleate + H2O ⇌ 3-Carboxy-3-hydroxy-4-methylpentanoate  (cytosol)
   Genes: leuD [WP_075817520_1] and leuC [WP_075817522_1]

6. Valine transaminase (VALTA), EC 2.6.1.6
   2-Oxoglutarate + L-Valine ⇌ 3-Methyl-2-oxobutanoate + L-Glutamate  (cytosol)
   Genes: BO222_RS12020 [WP_075820981_1]

7. Isoleucine transaminase (ILETA), EC 2.6.1.42
   2-Oxoglutarate + L-Isoleucine ⇌ (S)-3-Methyl-2-oxopentanoate + L-Glutamate  (cytosol)
   Genes: BO222_RS12020 [WP_075820981_1]

8. Leucine transaminase (LEUTA), EC 2.6.1.67
   2-Oxoglutarate + L-Leucine ⇌ 4-Methyl-2-oxopentanoate + L-Glutamate  (cytosol)
   Genes: BO222_RS12020 [WP_075820981_1]

9. 3-isopropylmalate dehydrogenase (IPMD), EC 1.1.1.85
   3-Carboxy-2-hydroxy-4-methylpentanoate + Nicotinamide adenine dinucleotide → 3-Carboxy-4-methyl-2-oxopentanoate + H+ + Nicotinamide adenine dinucleotide - reduced  (cytosol)
   Genes: leuB [WP_075817518_1]

10. 2-Oxo-4-methyl-3-carboxypentanoate decarboxylation (OMCDC), EC 1.1.1.85
   3-Carboxy-4-methyl-2-oxopentanoate + H+ → 4-Methyl-2-oxopentanoate + CO2  (cytosol)
   Genes: none (spontaneous)

11. 3-isopropylmalate dehydratase (IPPMIa), EC 4.2.1.33
   3-Carboxy-2-hydroxy-4-methylpentanoate ⇌ 2-Isopropylmaleate + H2O  (cytosol)
   Genes: leuD [WP_075817520_1] and leuC [WP_075817522_1]

12. L-threonine deaminase (THRD_L), EC 4.3.1.19
   L-Threonine → 2-Oxobutanoate + Ammonium  (cytosol)
   Genes: BO222_RS11940 [WP_075820967_1] or ilvA [WP_075820994_1]

13. 2-aceto-2-hydroxybutanoate synthase (ACHBS), EC 2.2.1.6
   2-Oxobutanoate + H+ + Pyruvate → (S)-2-Aceto-2-hydroxybutanoate + CO2  (cytosol)
   Genes: ilvB [WP_075820991_1] and WP_075821007.1

14. Ketol-acid reductoisomerase (2-Acetolactate) (KARA2), EC 1.1.1.86
   (S)-2-Aceto-2-hydroxybutanoate + H+ + Nicotinamide adenine dinucleotide phosphate - reduced ⇌ (R)-2,3-Dihydroxy-3-methylpentanoate + Nicotinamide adenine dinucleotide phosphate  (cytosol)
   Genes: WP_075820992.1

15. Dihydroxy-acid dehydratase (2,3-dihydroxy-3-methylpentanoate) (DHAD2), EC 4.2.1.9
   (R)-2,3-Dihydroxy-3-methylpentanoate → (S)-3-Methyl-2-oxopentanoate + H2O  (cytosol)
   Genes: ilvD [WP_075821008_1]

Genes: ilvB, WP_075821007.1, ilvD, BO222_RS12020, leuB, leuD, leuC, BO222_RS00835, WP_075820992.1, BO222_RS11940, ilvA